EMBL GEMs Gramella forsetii KT0803: Pyrimidine metabolism
Organism: Gramella forsetii KT0803
4 reactions and 3 genes.
The model file names no subsystems; reactions are grouped by the subsystem or pathway that their identifiers have in BiGG, VMH, KEGG or MetaCyc, so a group may be only a fragment of its pathway.

reaction | equation | compartment | EC | gene rule | PMID
DCMP deaminase | DCMP + H+ + H2O <-> DUMP + Ammonium | cytosol | 3.5.4.12 | WP_011711324.1 | -
ITP:cytidine 5'-phosphotransferase | Cytidine + ITP -> CMP + H+ + IDP | cytosol | 2.7.1.48 | WP_011708725.1 | -
Pyruvate kinase(5) | H+ + IDP + Phosphoenolpyruvate -> ITP + Pyruvate | cytosol | 2.7.1.40 | WP_011711227.1 | -
Uridine kinase (ITP:Uridine) | ITP + Uridine -> H+ + IDP + UMP | cytosol | 2.7.1.48 | WP_011708725.1 | -

Genes: WP_011711324.1, WP_011708725.1, WP_011711227.1